L-histidine degradation into L-glutamate in Pseudomonas wadenswilerensis

Class: Amino-acid degradation. Proteins placed by automatic annotation (unreviewed entries).

Sub-pathway: N-formimidoyl-L-glutamate from L-histidine
Step 1 of 3: histidine ammonia-lyase (EC 4.3.1.3). Genes: hutH (CCOS864_05170, A0A380T6N9)
  L-histidine = trans-urocanate + NH4(+) [RHEA:21232]
Step 2 of 3: urocanate hydratase (EC 4.2.1.49). Genes: hutU (CCOS864_05171, A0A380T798)
  4-imidazolone-5-propanoate = trans-urocanate + H2O [RHEA:13101]
Step 3 of 3: imidazolonepropionase (EC 3.5.2.7). Genes: hutI (CCOS864_05168, A0A380T835)
  4-imidazolone-5-propanoate + H2O = N-formimidoyl-L-glutamate [RHEA:23660]

Sub-pathway: L-glutamate from N-formimidoyl-L-glutamate (hydrolase route)
Step 1 of 1: formimidoylglutamase (EC 3.5.3.8). Genes: hutG (CCOS864_03266, A0A380T0J0)
  N-formimidoyl-L-glutamate + H2O = formamide + L-glutamate [RHEA:22492]
